A KEGG organism pathway
Organism: Enterococcus gallinarum (Prokaryotes > Bacteria > Bacilli > Enterococcus)
Genes are placed on KEGG's reference pathway by orthology. The organism may not use every step.

Reaction sequence 1:
Step 1: Acetyl-[acyl-carrier protein] + Malonyl-[acyl-carrier protein] => Acetoacetyl-[acp]. Acetyl-[acyl-carrier protein] + Malonyl-[acyl-carrier protein] <=> Acetoacetyl-[acp] + CO2 + Acyl-carrier protein (R04355, EC 2.3.1.179). Catalysed by 3-oxoacyl-[acyl-carrier-protein] synthase II: fabF (AL523_14680).
Step 2: Acetoacetyl-[acp] <=> (3R)-3-Hydroxybutanoyl-[acyl-carrier protein]. (3R)-3-Hydroxybutanoyl-[acyl-carrier protein] + NADP+ <=> Acetoacetyl-[acp] + NADPH + H+ (R04533, EC 1.1.1.100). Catalysed by 3-oxoacyl-[acyl-carrier protein] reductase: fabG (AL523_14685), AL523_06685.
Step 3: (3R)-3-Hydroxybutanoyl-[acyl-carrier protein] <=> But-2-enoyl-[acyl-carrier protein]. (3R)-3-Hydroxybutanoyl-[acyl-carrier protein] <=> But-2-enoyl-[acyl-carrier protein] + H2O (R04428, EC 4.2.1.59). Catalysed by 3-hydroxyacyl-[acyl-carrier-protein] dehydratase: fabZ (AL523_12890), fabZ (AL523_14670).
Step 4: But-2-enoyl-[acyl-carrier protein] <=> Butyryl-[acp]. Butyryl-[acp] + NAD+ <=> But-2-enoyl-[acyl-carrier protein] + NADH + H+ (R04429, EC 1.3.1.9). Catalysed by enoyl-[acyl-carrier protein] reductase I: AL523_12885. Alternatively: Butyryl-[acp] + NADP+ <=> But-2-enoyl-[acyl-carrier protein] + NADPH + H+ (R04430, EC 1.3.1.10). Catalysed by enoyl-[acyl-carrier protein] reductase I: AL523_12885.
Step 5: Butyryl-[acp] + Malonyl-[acyl-carrier protein] => 3-Oxohexanoyl-[acp]. Butyryl-[acp] + Malonyl-[acyl-carrier protein] <=> 3-Oxohexanoyl-[acp] + CO2 + Acyl-carrier protein (R04952, EC 2.3.1.179). Catalysed by 3-oxoacyl-[acyl-carrier-protein] synthase II: fabF.
Step 6: 3-Oxohexanoyl-[acp] <=> (3R)-3-Hydroxyhexanoyl-[acyl-carrier protein]. (3R)-3-Hydroxyhexanoyl-[acyl-carrier protein] + NADP+ <=> 3-Oxohexanoyl-[acp] + NADPH + H+ (R04953, EC 1.1.1.100). Catalysed by 3-oxoacyl-[acyl-carrier protein] reductase: fabG, AL523_06685.
Step 7: (3R)-3-Hydroxyhexanoyl-[acyl-carrier protein] <=> trans-Hex-2-enoyl-[acp]. (3R)-3-Hydroxyhexanoyl-[acyl-carrier protein] <=> trans-Hex-2-enoyl-[acp] + H2O (R04954, EC 4.2.1.59). Catalysed by 3-hydroxyacyl-[acyl-carrier-protein] dehydratase: fabZ.
Step 8: trans-Hex-2-enoyl-[acp] <=> Hexanoyl-[acp]. Hexanoyl-[acp] + NAD+ <=> trans-Hex-2-enoyl-[acp] + NADH + H+ (R04955, EC 1.3.1.9). Catalysed by enoyl-[acyl-carrier protein] reductase I: AL523_12885. Alternatively: Hexanoyl-[acp] + NADP+ <=> trans-Hex-2-enoyl-[acp] + NADPH + H+ (R04956, EC 1.3.1.10). Catalysed by enoyl-[acyl-carrier protein] reductase I: AL523_12885.
Step 9: Hexanoyl-[acp] + Malonyl-[acyl-carrier protein] => 3-Oxooctanoyl-[acp]. Hexanoyl-[acp] + Malonyl-[acyl-carrier protein] <=> 3-Oxooctanoyl-[acp] + CO2 + Acyl-carrier protein (R04957, EC 2.3.1.179). Catalysed by 3-oxoacyl-[acyl-carrier-protein] synthase II: fabF.
Step 10: 3-Oxooctanoyl-[acp] <=> (3R)-3-Hydroxyoctanoyl-[acyl-carrier protein]. (3R)-3-Hydroxyoctanoyl-[acyl-carrier protein] + NADP+ <=> 3-Oxooctanoyl-[acp] + NADPH + H+ (R04536, EC 1.1.1.100). Catalysed by 3-oxoacyl-[acyl-carrier protein] reductase: fabG, AL523_06685.
Step 11: (3R)-3-Hydroxyoctanoyl-[acyl-carrier protein] <=> trans-Oct-2-enoyl-[acp]. (3R)-3-Hydroxyoctanoyl-[acyl-carrier protein] <=> trans-Oct-2-enoyl-[acp] + H2O (R04537, EC 4.2.1.59). Catalysed by 3-hydroxyacyl-[acyl-carrier-protein] dehydratase: fabZ.
Step 12: trans-Oct-2-enoyl-[acp] <=> Octanoyl-[acp]. Octanoyl-[acp] + NAD+ <=> trans-Oct-2-enoyl-[acp] + NADH + H+ (R04958, EC 1.3.1.9). Catalysed by enoyl-[acyl-carrier protein] reductase I: AL523_12885. Alternatively: Octanoyl-[acp] + NADP+ <=> trans-Oct-2-enoyl-[acp] + NADPH + H+ (R04959, EC 1.3.1.10). Catalysed by enoyl-[acyl-carrier protein] reductase I: AL523_12885.
Step 13: Octanoyl-[acp] + Malonyl-[acyl-carrier protein] => 3-Oxodecanoyl-[acp]. Octanoyl-[acp] + Malonyl-[acyl-carrier protein] <=> 3-Oxodecanoyl-[acp] + CO2 + Acyl-carrier protein (R04960, EC 2.3.1.179). Catalysed by 3-oxoacyl-[acyl-carrier-protein] synthase II: fabF.
Step 14: 3-Oxodecanoyl-[acp] <=> (3R)-3-Hydroxydecanoyl-[acyl-carrier protein]. (3R)-3-Hydroxydecanoyl-[acyl-carrier protein] + NADP+ <=> 3-Oxodecanoyl-[acp] + NADPH (R04534, EC 1.1.1.100). Catalysed by 3-oxoacyl-[acyl-carrier protein] reductase: fabG, AL523_06685.
Step 15: (3R)-3-Hydroxydecanoyl-[acyl-carrier protein] <=> trans-Dec-2-enoyl-[acp]. (3R)-3-Hydroxydecanoyl-[acyl-carrier protein] <=> trans-Dec-2-enoyl-[acp] + H2O (R04535, EC 4.2.1.59). Catalysed by 3-hydroxyacyl-[acyl-carrier-protein] dehydratase: fabZ.
Step 16: trans-Dec-2-enoyl-[acp] <=> Decanoyl-[acp]. Decanoyl-[acp] + NAD+ <=> trans-Dec-2-enoyl-[acp] + NADH + H+ (R04961, EC 1.3.1.9). Catalysed by enoyl-[acyl-carrier protein] reductase I: AL523_12885. Alternatively: Decanoyl-[acp] + NADP+ <=> trans-Dec-2-enoyl-[acp] + NADPH + H+ (R04962, EC 1.3.1.10). Catalysed by enoyl-[acyl-carrier protein] reductase I: AL523_12885.
Step 17: Decanoyl-[acp] + Malonyl-[acyl-carrier protein] => 3-Oxododecanoyl-[acp]. Decanoyl-[acp] + Malonyl-[acyl-carrier protein] <=> 3-Oxododecanoyl-[acp] + CO2 + Acyl-carrier protein (R04963, EC 2.3.1.179). Catalysed by 3-oxoacyl-[acyl-carrier-protein] synthase II: fabF.
Step 18: 3-Oxododecanoyl-[acp] <=> (3R)-3-Hydroxydodecanoyl-[acyl-carrier protein]. (3R)-3-Hydroxydodecanoyl-[acyl-carrier protein] + NADP+ <=> 3-Oxododecanoyl-[acp] + NADPH + H+ (R04964, EC 1.1.1.100). Catalysed by 3-oxoacyl-[acyl-carrier protein] reductase: fabG, AL523_06685.
Step 19: (3R)-3-Hydroxydodecanoyl-[acyl-carrier protein] <=> trans-Dodec-2-enoyl-[acp]. (3R)-3-Hydroxydodecanoyl-[acyl-carrier protein] <=> trans-Dodec-2-enoyl-[acp] + H2O (R04965, EC 4.2.1.59). Catalysed by 3-hydroxyacyl-[acyl-carrier-protein] dehydratase: fabZ.
Step 20: trans-Dodec-2-enoyl-[acp] <=> Dodecanoyl-[acyl-carrier protein]. Dodecanoyl-[acyl-carrier protein] + NAD+ <=> trans-Dodec-2-enoyl-[acp] + NADH + H+ (R04724, EC 1.3.1.9). Catalysed by enoyl-[acyl-carrier protein] reductase I: AL523_12885. Alternatively: Dodecanoyl-[acyl-carrier protein] + NADP+ <=> trans-Dodec-2-enoyl-[acp] + NADPH + H+ (R04725, EC 1.3.1.10). Catalysed by enoyl-[acyl-carrier protein] reductase I: AL523_12885.
Step 21: Dodecanoyl-[acyl-carrier protein] + Malonyl-[acyl-carrier protein] => 3-Oxotetradecanoyl-[acp]. Dodecanoyl-[acyl-carrier protein] + Malonyl-[acyl-carrier protein] <=> 3-Oxotetradecanoyl-[acp] + CO2 + Acyl-carrier protein (R04726, EC 2.3.1.179). Catalysed by 3-oxoacyl-[acyl-carrier-protein] synthase II: fabF.
Step 22: 3-Oxotetradecanoyl-[acp] <=> (3R)-3-Hydroxytetradecanoyl-[acyl-carrier protein]. (3R)-3-Hydroxytetradecanoyl-[acyl-carrier protein] + NADP+ <=> 3-Oxotetradecanoyl-[acp] + NADPH + H+ (R04566, EC 1.1.1.100). Catalysed by 3-oxoacyl-[acyl-carrier protein] reductase: fabG, AL523_06685.
Step 23: (3R)-3-Hydroxytetradecanoyl-[acyl-carrier protein] <=> trans-Tetradec-2-enoyl-[acp]. (3R)-3-Hydroxytetradecanoyl-[acyl-carrier protein] <=> trans-Tetradec-2-enoyl-[acp] + H2O (R04568, EC 4.2.1.59). Catalysed by 3-hydroxyacyl-[acyl-carrier-protein] dehydratase: fabZ.
Step 24: trans-Tetradec-2-enoyl-[acp] <=> Tetradecanoyl-[acp]. Tetradecanoyl-[acp] + NAD+ <=> trans-Tetradec-2-enoyl-[acp] + NADH + H+ (R04966, EC 1.3.1.9). Catalysed by enoyl-[acyl-carrier protein] reductase I: AL523_12885. Alternatively: Tetradecanoyl-[acp] + NADP+ <=> trans-Tetradec-2-enoyl-[acp] + NADPH + H+ (R04967, EC 1.3.1.10). Catalysed by enoyl-[acyl-carrier protein] reductase I: AL523_12885.
Step 25: Tetradecanoyl-[acp] + Malonyl-[acyl-carrier protein] => 3-Oxohexadecanoyl-[acp]. Tetradecanoyl-[acp] + Malonyl-[acyl-carrier protein] <=> 3-Oxohexadecanoyl-[acp] + CO2 + Acyl-carrier protein (R04968, EC 2.3.1.179). Catalysed by 3-oxoacyl-[acyl-carrier-protein] synthase II: fabF.
Step 26: 3-Oxohexadecanoyl-[acp] <=> (3R)-3-Hydroxypalmitoyl-[acyl-carrier protein]. (3R)-3-Hydroxypalmitoyl-[acyl-carrier protein] + NADP+ <=> 3-Oxohexadecanoyl-[acp] + NADPH + H+ (R04543, EC 1.1.1.100). Catalysed by 3-oxoacyl-[acyl-carrier protein] reductase: fabG, AL523_06685.
Step 27: (3R)-3-Hydroxypalmitoyl-[acyl-carrier protein] <=> trans-Hexadec-2-enoyl-[acp]. (3R)-3-Hydroxypalmitoyl-[acyl-carrier protein] <=> trans-Hexadec-2-enoyl-[acp] + H2O (R04544, EC 4.2.1.59). Catalysed by 3-hydroxyacyl-[acyl-carrier-protein] dehydratase: fabZ.
Step 28: trans-Hexadec-2-enoyl-[acp] <=> Hexadecanoyl-[acp]. Hexadecanoyl-[acp] + NAD+ <=> trans-Hexadec-2-enoyl-[acp] + NADH + H+ (R04969, EC 1.3.1.9). Catalysed by enoyl-[acyl-carrier protein] reductase I: AL523_12885. Alternatively: Hexadecanoyl-[acp] + NADP+ <=> trans-Hexadec-2-enoyl-[acp] + NADPH + H+ (R04970, EC 1.3.1.10). Catalysed by enoyl-[acyl-carrier protein] reductase I: AL523_12885.

Reaction sequence 2 (genes listed for only part of it):
Step 1: Acetyl-CoA <=> Malonyl-CoA. ATP + Acetyl-CoA + HCO3- <=> ADP + Orthophosphate + Malonyl-CoA (R00742, EC 6.4.1.2). Catalysed by acetyl-CoA carboxylase, biotin carboxylase subunit: AL523_14665; acetyl-CoA carboxylase carboxyl transferase subunit alpha: AL523_14655; acetyl-CoA carboxylase carboxyl transferase subunit beta: AL523_14660; acetyl-CoA carboxylase biotin carboxyl carrier protein: accB (AL523_14675).
Step 2: Malonyl-CoA => Malonyl-[acyl-carrier protein]. Malonyl-CoA + Acyl-carrier protein <=> CoA + Malonyl-[acyl-carrier protein] (R01626, EC 2.3.1.39). Catalysed by [acyl-carrier-protein] S-malonyltransferase: fabD (AL523_14690).
Step 3: From the substrate of step 1: Acetyl-CoA => Acetyl-[acyl-carrier protein]. Reaction R01624. No gene is listed for this step.
Step 4: Acetyl-[acyl-carrier protein] + Malonyl-[acyl-carrier protein] => Acetoacetyl-[acp]. Reaction R04355 (fabF), as in step 1 of reaction sequence 1.
Alternative to steps 3-4: Acetyl-CoA + Malonyl-[acyl-carrier protein] => Acetoacetyl-[acp]. Acetyl-CoA + Malonyl-[acyl-carrier protein] <=> Acetoacetyl-[acp] + CoA + CO2 (R10707, EC 2.3.1.180). Catalysed by 3-oxoacyl-[acyl-carrier-protein] synthase III: AL523_14700.

Further reactions:
Acyl-[acyl-carrier protein] + Malonyl-[acyl-carrier protein] => 3-Oxoacyl-[acyl-carrier protein]. Acyl-[acyl-carrier protein] + Malonyl-[acyl-carrier protein] <=> 3-Oxoacyl-[acyl-carrier protein] + CO2 + Acyl-carrier protein (R02768, EC 2.3.1.179). Catalysed by 3-oxoacyl-[acyl-carrier-protein] synthase II: fabF.
3-Oxoacyl-[acyl-carrier protein] <=> (3R)-3-Hydroxyacyl-[acyl-carrier protein]. (3R)-3-Hydroxyacyl-[acyl-carrier protein] + NADP+ <=> 3-Oxoacyl-[acyl-carrier protein] + NADPH + H+ (R02767, EC 1.1.1.100). Catalysed by 3-oxoacyl-[acyl-carrier protein] reductase: fabG, AL523_06685.
(3R)-3-Hydroxyacyl-[acyl-carrier protein] <=> trans-2,3-Dehydroacyl-[acyl-carrier protein]. (3R)-3-Hydroxyacyl-[acyl-carrier protein] <=> trans-2,3-Dehydroacyl-[acyl-carrier protein] + H2O (R10208, EC 4.2.1.59). Catalysed by 3-hydroxyacyl-[acyl-carrier-protein] dehydratase: fabZ.
trans-2,3-Dehydroacyl-[acyl-carrier protein] <=> Acyl-[acyl-carrier protein]. Acyl-[acyl-carrier protein] + NAD+ <=> trans-2,3-Dehydroacyl-[acyl-carrier protein] + NADH + H+ (R01403, EC 1.3.1.9). Catalysed by enoyl-[acyl-carrier protein] reductase I: AL523_12885.
trans-2,3-Dehydroacyl-[acyl-carrier protein] <=> Acyl-[acyl-carrier protein]. Acyl-[acyl-carrier protein] + NADP+ <=> trans-2,3-Dehydroacyl-[acyl-carrier protein] + NADPH + H+ (R01404, EC 1.3.1.10). Catalysed by enoyl-[acyl-carrier protein] reductase I: AL523_12885.
Hexadecanoyl-[acp] + Malonyl-[acyl-carrier protein] => 3-Oxostearoyl-[acp]. Hexadecanoyl-[acp] + Malonyl-[acyl-carrier protein] <=> 3-Oxostearoyl-[acp] + Acyl-carrier protein + CO2 (R07762, EC 2.3.1.179). Catalysed by 3-oxoacyl-[acyl-carrier-protein] synthase II: fabF.
3-Oxostearoyl-[acp] <=> (3R)-3-Hydroxyoctadecanoyl-[acyl-carrier protein]. 3-Oxostearoyl-[acp] + NADPH + H+ <=> (3R)-3-Hydroxyoctadecanoyl-[acyl-carrier protein] + NADP+ (R07763, EC 1.1.1.100). Catalysed by 3-oxoacyl-[acyl-carrier protein] reductase: fabG, AL523_06685.
(3R)-3-Hydroxyoctadecanoyl-[acyl-carrier protein] <=> (2E)-Octadecenoyl-[acp]. (3R)-3-Hydroxyoctadecanoyl-[acyl-carrier protein] <=> (2E)-Octadecenoyl-[acp] + H2O (R07764, EC 2.3.1.-, 4.2.1.-). Catalysed by 3-hydroxyacyl-[acyl-carrier-protein] dehydratase: fabZ.
(2E)-Octadecenoyl-[acp] <=> Octadecanoyl-[acyl-carrier protein]. (2E)-Octadecenoyl-[acp] + NADH + H+ <=> Octadecanoyl-[acyl-carrier protein] + NAD+ (R07765, EC 1.3.1.9). Catalysed by enoyl-[acyl-carrier protein] reductase I: AL523_12885.

Other genes on the map:
acpP (AL523_06590): acyl carrier protein [K02078]
AL523_14695: acyl carrier protein [K02078]

Name of this pathway: Fatty acid biosynthesis - Enterococcus gallinarum
KEGG pathway ega00061
Class: Metabolism > Lipid metabolism

Modules complete in this genome:
Fatty acid biosynthesis, initiation (M00082)
Fatty acid biosynthesis, elongation (M00083)
